Isopentenyl diphosphate biosynthesis via DXP pathway in Nocardiopsis flavescens

Class: Isoprenoid biosynthesis. Proteins placed by automatic annotation (unreviewed entries).

Sub-pathway: isopentenyl diphosphate from 1-deoxy-D-xylulose 5-phosphate
Step 1 of 6: 1-deoxy-D-xylulose-5-phosphate reductoisomerase (EC 1.1.1.267). Genes: dxr (SAMN05421803_10575, A0A1M6IBJ5)
  2-C-methyl-D-erythritol 4-phosphate + NADP(+) = 1-deoxy-D-xylulose 5-phosphate + NADPH + H(+) [RHEA:13717]
Step 2 of 6: 2-C-methyl-D-erythritol 4-phosphate cytidylyltransferase (EC 2.7.7.60). Genes: ispD (SAMN05421803_103134, A0A1M6FSM4), ispD (SAMN05421803_12094, A0A1M6SMW2), ispD (SAMN05421803_12092, A0A1M6SN72)
  2-C-methyl-D-erythritol 4-phosphate + CTP + H(+) = 4-CDP-2-C-methyl-D-erythritol + diphosphate [RHEA:13429]
Step 3 of 6: 4-(cytidine 5'-diphospho)-2-C-methyl-D-erythritol kinase (EC 2.7.1.148). Genes: ispE (SAMN05421803_103251, A0A1M6G2T8)
  4-CDP-2-C-methyl-D-erythritol + ATP = 4-CDP-2-C-methyl-D-erythritol 2-phosphate + ADP + H(+) [RHEA:18437]
Step 4 of 6: 2-C-methyl-D-erythritol 2,4-cyclodiphosphate synthase (EC 4.6.1.12). Genes: ispF (SAMN05421803_11660, A0A1M6QWU6)
  4-CDP-2-C-methyl-D-erythritol 2-phosphate = 2-C-methyl-D-erythritol 2,4-cyclic diphosphate + CMP [RHEA:23864]
Step 5 of 6: (E)-4-hydroxy-3-methylbut-2-enyl-diphosphate synthase (flavodoxin) (EC 1.17.7.3). Genes: ispG (SAMN05421803_10577, A0A1M6IBV5)
  (2E)-4-hydroxy-3-methylbut-2-enyl diphosphate + oxidized [flavodoxin] + H2O + 2 H(+) = 2-C-methyl-D-erythritol 2,4-cyclic diphosphate + reduced [flavodoxin] [RHEA:43604]
Step 6 of 6: 4-hydroxy-3-methylbut-2-enyl diphosphate reductase (EC 1.17.7.4). Genes: ispH (SAMN05421803_12557, A0A1M6U0C7)
  isopentenyl diphosphate + 2 oxidized [2Fe-2S]-[ferredoxin] + H2O = (2E)-4-hydroxy-3-methylbut-2-enyl diphosphate + 2 reduced [2Fe-2S]-[ferredoxin] + 2 H(+) [RHEA:24488]
  dimethylallyl diphosphate + 2 oxidized [2Fe-2S]-[ferredoxin] + H2O = (2E)-4-hydroxy-3-methylbut-2-enyl diphosphate + 2 reduced [2Fe-2S]-[ferredoxin] + 2 H(+) [RHEA:24825]
